Organism: Dictyocaulus viviparus. Proteins placed by automatic annotation (unreviewed entries).

Member: protein xylosyltransferase (EC 2.4.2.26). Genes: DICVIV_02270 (A0A0D8Y3S7)
  L-seryl-[protein] + UDP-alpha-D-xylose = 3-O-(beta-D-xylosyl)-L-seryl-[protein] + UDP + H(+) [RHEA:50192]

Pathway: chondroitin sulfate biosynthesis (glycan metabolism) in Dictyocaulus viviparus.
